# Novobiocin biosynthesis - Candidatus Protofrankia datiscae
KEGG pathway fsy00401
Organism: Candidatus Protofrankia datiscae (Prokaryotes > Bacteria > Actinomycetota > Protofrankia)
The steps and any description are KEGG's general ones. This genome's genes are matched to them by orthology.
Class: Metabolism > Biosynthesis of other secondary metabolites

## Reactions
- L-Tyrosine <=> 3-(4-Hydroxyphenyl)pyruvate. L-Tyrosine + 2-Oxoglutarate <=> 3-(4-Hydroxyphenyl)pyruvate + L-Glutamate (R00734, EC 2.6.1.1, 2.6.1.9). Catalysed by aspartate aminotransferase: FsymDg_3978; histidinol-phosphate aminotransferase: FsymDg_2501.
- Prephenate => 3-(4-Hydroxyphenyl)pyruvate. Prephenate + NAD+ <=> 3-(4-Hydroxyphenyl)pyruvate + CO2 + NADH + H+ (R01728, EC 1.3.1.12). Catalysed by prephenate dehydrogenase: FsymDg_1793.
